Cell cycle organisation > cytokinesis > cell-plate formation > SNARE cell-plate vesicle fusion complex > Qb-SNARE component NPSN11
Cardamine hirsuta, MapMan bin assignment (PLAZA 5.0)

Identifier: 13.4.2.3.2
Parent bin: Cell cycle organisation > cytokinesis > cell-plate formation > SNARE cell-plate vesicle fusion complex

Genes assigned to this bin (1):
- CARHR129350
